Pyrimidine salvage in Barrientosiimonas endolithica NBRC 110608

Genome GCF_030296655.1 (Actinomycetota); 8 of 11 orthologous groups present.

- Cdd, Cytidine deaminase (COG0295; EC 3.5.4.5): QUE40_RS12900 (WP_289233084.1, 131 aa)
- SsnA, Cytosine deaminase (COG0402; EC 3.5.4.1): QUE40_RS00730 (WP_289233130.1, 196 aa), QUE40_RS03490 (WP_289232334.1, 452 aa), QUE40_RS13235 (WP_289231275.1, 409 aa), QUE40_RS15995 (WP_289231572.1, 439 aa)
- Upp, Uracil phosphoribosyltransferase (COG0035; EC 2.4.2.9): QUE40_RS00695 (WP_289232012.1, 214 aa)
- PyrR, Uracil phosphoribosyltransferase (COG2065; EC 2.4.2.9): QUE40_RS09315 (WP_142005404.1, 197 aa)
- Udk, Uridine kinase (COG0572; EC 2.7.1.48): QUE40_RS09150 (WP_289232952.1, 206 aa), QUE40_RS12825 (WP_289231214.1, 206 aa)
- NrdB, Ribonucleotide reductase beta subunit (COG0208; EC 1.17.4.1): QUE40_RS01405 (WP_211344503.1, 337 aa)
- Tdk, Thymidine kinase (COG1435; EC 2.7.1.21): QUE40_RS07030 (WP_142005046.1, 231 aa)
- URH1, Pyrimidine-specific ribonucleoside hydrolase (COG1957; EC 3.2.2.8): QUE40_RS00115 (WP_289231931.1, 329 aa)
Not found in this genome: DeoA (COG0213), NrdA (COG0209), Udp (COG2820)
